Organism: Sphingomonas gilva. Proteins placed by automatic annotation (unreviewed entries).

Sub-pathway: heme A from heme O
Step 1 of 1: heme a synthase (EC 1.17.99.9). Genes: ctaA (D1610_04635, A0A396RN61)
  Fe(II)-heme o + 2 A + H2O = Fe(II)-heme a + 2 AH2 [RHEA:63388]

Pathway: heme A biosynthesis (porphyrin-containing compound metabolism) in Sphingomonas gilva.
